A KEGG organism pathway
Organism: Candidatus Methanomassiliicoccus intestinalis Issoire-Mx1 (Prokaryotes > Archaea > Thermoplasmatota > Methanomassiliicoccus)
The steps and any description are KEGG's general ones. This genome's genes are matched to them by orthology.

## Reaction sequence 1
1) D-Fructose 6-phosphate <=> D-Mannose 6-phosphate. D-Mannose 6-phosphate <=> D-Fructose 6-phosphate (R00772, EC 5.3.1.8). Catalysed by glucose/mannose-6-phosphate isomerase: MMINT_07950.
2) D-Mannose 6-phosphate <=> D-Mannose 1-phosphate (R01818, EC 5.4.2.8). Catalysed by phosphomannomutase / phosphoglucomutase: MMINT_16490.
3) D-Mannose 1-phosphate => GDP-mannose. GTP + D-Mannose 1-phosphate <=> Diphosphate + GDP-mannose (R00885, EC 2.7.7.13). Catalysed by mannose-1-phosphate guanylyltransferase: MMINT_00480, MMINT_16470.

## Further reactions
  D-Fructose 1,6-bisphosphate => D-Fructose 6-phosphate. D-Fructose 1,6-bisphosphate + H2O <=> D-Fructose 6-phosphate + Orthophosphate (R00762, EC 3.1.3.11). Catalysed by fructose 1,6-bisphosphate aldolase/phosphatase: MMINT_11890.
  D-Fructose 1,6-bisphosphate <=> D-Glyceraldehyde 3-phosphate. D-Fructose 1,6-bisphosphate <=> Glycerone phosphate + D-Glyceraldehyde 3-phosphate (R01068, EC 4.1.2.13). Catalysed by fructose 1,6-bisphosphate aldolase/phosphatase: MMINT_11890; fructose-bisphosphate aldolase / 2-amino-3,7-dideoxy-D-threo-hept-6-ulosonate synthase: MMINT_14400.
  D-Glyceraldehyde 3-phosphate <=> Glycerone phosphate (R01015, EC 5.3.1.1). Catalysed by triosephosphate isomerase (TIM): MMINT_11880.
  D-Fructose 1-phosphate <=> Glycerone phosphate + D-Glyceraldehyde (R02568, EC 4.1.2.13). Catalysed by fructose 1,6-bisphosphate aldolase/phosphatase: MMINT_11890; fructose-bisphosphate aldolase / 2-amino-3,7-dideoxy-D-threo-hept-6-ulosonate synthase: MMINT_14400.
  D-Sorbitol <=> D-Fructose. D-Sorbitol + NAD+ <=> D-Fructose + NADH + H+ (R00875, EC 1.1.1.14). Catalysed by L-iditol 2-dehydrogenase: MMINT_02550.
  L-Fuculose 1-phosphate => (S)-Lactaldehyde + Glycerone phosphate. L-Fuculose 1-phosphate <=> Glycerone phosphate + (S)-Lactaldehyde (R02262, EC 4.1.2.17). Catalysed by L-fuculose-phosphate aldolase: MMINT_16520.

This pathway is Fructose and mannose metabolism - Candidatus Methanomassiliicoccus intestinalis Issoire-Mx1.
KEGG pathway mer00051
Class: Metabolism > Carbohydrate metabolism

## Modules complete in this genome
  GDP-Man biosynthesis, Fru-6P => GDP-Man (M01000)
